Thiamine diphosphate biosynthesis in Streptococcus constellatus subsp. pharyngis SK1060 = CCUG 46377

Class: Cofactor biosynthesis. Proteins placed by automatic annotation (unreviewed entries).

Member: tRNA uracil 4-sulfurtransferase (EC 2.8.1.4). Genes: thiI (ANG5_1229, U2XXK1)
  [ThiI sulfur-carrier protein]-S-sulfanyl-L-cysteine + a uridine in tRNA + 2 reduced [2Fe-2S]-[ferredoxin] + ATP + H(+) = [ThiI sulfur-carrier protein]-L-cysteine + a 4-thiouridine in tRNA + 2 oxidized [2Fe-2S]-[ferredoxin] + AMP + diphosphate [RHEA:24176]
  [ThiS sulfur-carrier protein]-C-terminal Gly-Gly-AMP + S-sulfanyl-L-cysteinyl-[cysteine desulfurase] + AH2 = [ThiS sulfur-carrier protein]-C-terminal-Gly-aminoethanethioate + L-cysteinyl-[cysteine desulfurase] + A + AMP + 2 H(+) [RHEA:43340]
